Pathway: Pentose phosphate pathway - Thermotoga sp. RQ2
KEGG pathway trq00030
Organism: Thermotoga sp. RQ2 (Prokaryotes > Bacteria > Thermotogota > Thermotoga)
Genes are placed on KEGG's reference pathway by orthology. The organism may not use every step.
Class: Metabolism > Carbohydrate metabolism

## Pentose phosphate pathway (Pentose phosphate cycle) (module M00004, complete in this genome)
(1) beta-D-Glucose 6-phosphate => D-Glucono-1,5-lactone 6-phosphate. beta-D-Glucose 6-phosphate + NADP+ <=> D-Glucono-1,5-lactone 6-phosphate + NADPH + H+ (R02736, EC 1.1.1.363, 1.1.1.49). Catalysed by glucose-6-phosphate 1-dehydrogenase: TRQ2_1661. Alternatively: beta-D-Glucose 6-phosphate + NAD+ <=> D-Glucono-1,5-lactone 6-phosphate + NADH + H+ (R10907, EC 1.1.1.363). Catalysed by glucose-6-phosphate 1-dehydrogenase: TRQ2_1661.
(2) D-Glucono-1,5-lactone 6-phosphate => 6-Phospho-D-gluconate. D-Glucono-1,5-lactone 6-phosphate + H2O <=> 6-Phospho-D-gluconate (R02035, EC 3.1.1.31). Catalysed by 6-phosphogluconolactonase: TRQ2_1662.
(3) 6-Phospho-D-gluconate => D-Ribulose 5-phosphate. 6-Phospho-D-gluconate + NADP+ <=> D-Ribulose 5-phosphate + CO2 + NADPH + H+ (R01528, EC 1.1.1.44). Catalysed by 6-phosphogluconate dehydrogenase: TRQ2_0497. Alternatively: 6-Phospho-D-gluconate + NAD+ <=> D-Ribulose 5-phosphate + CO2 + NADH + H+ (R10221, EC 1.1.1.343). Catalysed by 6-phosphogluconate dehydrogenase: TRQ2_0497.
(4) D-Ribulose 5-phosphate <=> D-Xylulose 5-phosphate (R01529, EC 5.1.3.1). Catalysed by ribulose-phosphate 3-epimerase: TRQ2_1116.
(5) From the product of step 3: D-Ribulose 5-phosphate <=> D-Ribose 5-phosphate. D-Ribose 5-phosphate <=> D-Ribulose 5-phosphate (R01056, EC 5.3.1.6). Catalysed by ribose 5-phosphate isomerase B: TRQ2_1737.
(6) D-Ribose 5-phosphate + D-Xylulose 5-phosphate <=> Sedoheptulose 7-phosphate + D-Glyceraldehyde 3-phosphate. Sedoheptulose 7-phosphate + D-Glyceraldehyde 3-phosphate <=> D-Ribose 5-phosphate + D-Xylulose 5-phosphate (R01641, EC 2.2.1.1). Catalysed by transketolase: TRQ2_1062.
(7) Sedoheptulose 7-phosphate + D-Glyceraldehyde 3-phosphate <=> D-Erythrose 4-phosphate + D-Fructose 6-phosphate (R08575, EC 2.2.1.2). Catalysed by transaldolase: TRQ2_0636.
(8) D-Erythrose 4-phosphate + D-Xylulose 5-phosphate <=> D-Fructose 6-phosphate + D-Glyceraldehyde 3-phosphate. D-Fructose 6-phosphate + D-Glyceraldehyde 3-phosphate <=> D-Erythrose 4-phosphate + D-Xylulose 5-phosphate (R01067, EC 2.2.1.1). Catalysed by transketolase: TRQ2_1062.
(9) D-Fructose 6-phosphate <=> alpha-D-Glucose 6-phosphate. alpha-D-Glucose 6-phosphate <=> D-Fructose 6-phosphate (R13199, EC 5.3.1.9). Catalysed by glucose-6-phosphate isomerase: TRQ2_1444.
(10) alpha-D-Glucose 6-phosphate <=> beta-D-Glucose 6-phosphate (R02739, EC 5.3.1.9). Catalysed by glucose-6-phosphate isomerase: TRQ2_1444.

## Formaldehyde assimilation, ribulose monophosphate pathway (module M00345, partly present)
(1) D-Ribulose 5-phosphate + Formaldehyde <=> D-arabino-Hex-3-ulose 6-phosphate. Reaction R05338. No gene is listed for this step.
(2) D-arabino-Hex-3-ulose 6-phosphate <=> D-Fructose 6-phosphate. Reaction R05339. No gene is listed for this step.
(3) D-Fructose 6-phosphate => D-Fructose 1,6-bisphosphate. ATP + D-Fructose 6-phosphate <=> ADP + D-Fructose 1,6-bisphosphate (R00756, EC 2.7.1.11). Catalysed by 6-phosphofructokinase 1: TRQ2_0739; ATP-dependent phosphofructokinase / diphosphate-dependent phosphofructokinase: TRQ2_0648.
(4) D-Fructose 1,6-bisphosphate <=> D-Glyceraldehyde 3-phosphate. D-Fructose 1,6-bisphosphate <=> Glycerone phosphate + D-Glyceraldehyde 3-phosphate (R01068, EC 4.1.2.13). Catalysed by fructose-bisphosphate aldolase, class II: TRQ2_0675.

## Further reactions
2-Dehydro-3-deoxy-6-phospho-D-gluconate <=> D-Glyceraldehyde 3-phosphate + Pyruvate (R05605, EC 4.1.2.14). Catalysed by 2-dehydro-3-deoxyphosphogluconate aldolase / (4S)-4-hydroxy-2-oxoglutarate aldolase: TRQ2_0881.
D-Ribose 5-phosphate <=> 5-Phospho-alpha-D-ribose 1-diphosphate. ATP + D-Ribose 5-phosphate <=> AMP + 5-Phospho-alpha-D-ribose 1-diphosphate (R01049, EC 2.7.6.1). Catalysed by ribose-phosphate pyrophosphokinase: TRQ2_1292.
2-Dehydro-3-deoxy-D-gluconate => 2-Dehydro-3-deoxy-6-phospho-D-gluconate. ATP + 2-Dehydro-3-deoxy-D-gluconate <=> ADP + 2-Dehydro-3-deoxy-6-phospho-D-gluconate (R01541, EC 2.7.1.45). Catalysed by 2-dehydro-3-deoxygluconokinase: TRQ2_0880.
D-Fructose 6-phosphate <=> D-Fructose 1,6-bisphosphate. Diphosphate + D-Fructose 6-phosphate <=> Orthophosphate + D-Fructose 1,6-bisphosphate (R00764, EC 2.7.1.90). Catalysed by ATP-dependent phosphofructokinase / diphosphate-dependent phosphofructokinase: TRQ2_0648.
alpha-D-Glucose 6-phosphate <=> beta-D-Fructose 6-phosphate (R02740, EC 5.3.1.9). Catalysed by glucose-6-phosphate isomerase: TRQ2_1444.
D-Gluconic acid => 6-Phospho-D-gluconate. ATP + D-Gluconic acid <=> ADP + 6-Phospho-D-gluconate (R01737, EC 2.7.1.12). Catalysed by gluconokinase: TRQ2_0492.
D-Glycerate => 2-Phospho-D-glycerate. D-Glycerate + ATP <=> 2-Phospho-D-glycerate + ADP (R08572, EC 2.7.1.165). Catalysed by glycerate 2-kinase: TRQ2_1248.
alpha-D-Ribose 1-phosphate <=> D-Ribose 5-phosphate (R01057, EC 5.4.2.7). Catalysed by phosphopentomutase: TRQ2_0781.
2-Deoxy-D-ribose 1-phosphate <=> 2-Deoxy-D-ribose 5-phosphate (R02749, EC 5.4.2.7). Catalysed by phosphopentomutase: TRQ2_0781.
2-Deoxy-D-ribose 5-phosphate <=> D-Glyceraldehyde 3-phosphate. 2-Deoxy-D-ribose 5-phosphate <=> D-Glyceraldehyde 3-phosphate + Acetaldehyde (R01066, EC 4.1.2.4). Catalysed by deoxyribose-phosphate aldolase: TRQ2_1222.

## Modules complete in this genome
Glucuronate degradation, glucuronate => pyruvate + glyceraldehyde-3P (M00061)
Pentose phosphate pathway (Pentose phosphate cycle) (M00004)
PRPP biosynthesis, ribose-5P => PRPP (M00005)
Pentose phosphate pathway, oxidative phase, glucose-6P => ribulose-5P (M00006)
Pentose phosphate pathway, non-oxidative phase, fructose-6P => ribose-5P (M00007)
